Tyrosine metabolism - Klebsiella grimontii
KEGG pathway kgr00350
Organism: Klebsiella grimontii (Prokaryotes > Bacteria > Enterobacteria > Klebsiella)
Derived from the reference map by orthology, which does not show that the pathway is active here.
Class: Metabolism > Amino acid metabolism

[Homoprotocatechuate degradation, homoprotocatechuate => 2-oxohept-3-enedioate (module M00533, complete in this genome)]
Step 1: 3,4-Dihydroxyphenylacetate <=> 2-Hydroxy-5-carboxymethylmuconate semialdehyde. 3,4-Dihydroxyphenylacetate + Oxygen <=> 2-Hydroxy-5-carboxymethylmuconate semialdehyde (R03303, EC 1.13.11.15). Catalysed by 3,4-dihydroxyphenylacetate 2,3-dioxygenase: hpaD (JJJ10_24225).
Step 2: 2-Hydroxy-5-carboxymethylmuconate semialdehyde <=> 5-Carboxymethyl-2-hydroxymuconate. 2-Hydroxy-5-carboxymethylmuconate semialdehyde + NAD+ + H2O <=> 5-Carboxymethyl-2-hydroxymuconate + NADH + H+ (R04418, EC 1.2.1.60). Catalysed by 5-carboxymethyl-2-hydroxymuconic-semialdehyde dehydrogenase: hpaE (JJJ10_24220).
Step 3: 5-Carboxymethyl-2-hydroxymuconate <=> 5-Carboxy-2-oxohept-3-enedioate (R04379, EC 5.3.3.10). Catalysed by 5-carboxymethyl-2-hydroxymuconate isomerase: JJJ10_24230.
Step 4: 5-Carboxy-2-oxohept-3-enedioate => 2-Hydroxyhepta-2,4-dienedioate. 5-Carboxy-2-oxohept-3-enedioate <=> 2-Hydroxyhepta-2,4-dienedioate + CO2 (R04380, EC 4.1.1.68). Catalysed by 5-oxopent-3-ene-1,2,5-tricarboxylate decarboxylase / 2-hydroxyhepta-2,4-diene-1,7-dioate isomerase: JJJ10_24210, JJJ10_24215.
Step 5: 2-Hydroxyhepta-2,4-dienedioate <=> 2-Oxohept-3-enedioate. 2-Oxohept-3-enedioate <=> 2-Hydroxyhepta-2,4-dienedioate (R04134, EC 5.3.3.-). Catalysed by 5-oxopent-3-ene-1,2,5-tricarboxylate decarboxylase / 2-hydroxyhepta-2,4-diene-1,7-dioate isomerase: JJJ10_24210, JJJ10_24215.

[Further reactions]
- L-Tyrosine <=> 3-(4-Hydroxyphenyl)pyruvate. L-Tyrosine + 2-Oxoglutarate <=> 3-(4-Hydroxyphenyl)pyruvate + L-Glutamate (R00734, EC 2.6.1.1, 2.6.1.57, 2.6.1.9). Catalysed by aspartate aminotransferase: JJJ10_18085; aspartate aminotransferase: JJJ10_18375; histidinol-phosphate aminotransferase: hisC (JJJ10_09395); aromatic-amino-acid transaminase: tyrB (JJJ10_25935).
- 4-Maleylacetoacetate <=> 4-Fumarylacetoacetate (R03181, EC 5.2.1.2). Catalysed by maleylacetoacetate isomerase: maiA (JJJ10_08750).
- 3,4-Dihydroxyphenylacetaldehyde => 3,4-Dihydroxyphenylacetate. 3,4-Dihydroxyphenylacetaldehyde + NAD+ + H2O <=> 3,4-Dihydroxyphenylacetate + NADH + H+ (R03300, EC 1.2.1.39). Catalysed by phenylacetaldehyde dehydrogenase: JJJ10_15480.
- Tyramine => 4-Hydroxyphenylacetaldehyde. Tyramine + H2O + Oxygen <=> 4-Hydroxyphenylacetaldehyde + Ammonia + Hydrogen peroxide (R02382, EC 1.4.3.21). Catalysed by primary-amine oxidase: tynA (JJJ10_15270).
- 4-Hydroxyphenylacetaldehyde <=> 4-Hydroxyphenylacetate. 4-Hydroxyphenylacetaldehyde + NAD+ + H2O <=> 4-Hydroxyphenylacetate + NADH + H+ (R02695, EC 1.2.1.39). Catalysed by phenylacetaldehyde dehydrogenase: JJJ10_15480.
- 2,5-Dihydroxybenzoate => Maleylpyruvate. 2,5-Dihydroxybenzoate + Oxygen <=> Maleylpyruvate (R02656, EC 1.13.11.4). Catalysed by gentisate 1,2-dioxygenase: gtdA (JJJ10_08740).
- 3-Fumarylpyruvate => Pyruvate + Fumarate. 3-Fumarylpyruvate + H2O <=> Fumarate + Pyruvate (R01085, EC 3.7.1.20). Catalysed by fumarylpyruvate hydrolase: JJJ10_08745.
- 4-Hydroxyphenylacetate => 3,4-Dihydroxyphenylacetate. 4-Hydroxyphenylacetate + Oxygen + NADH + H+ <=> 3,4-Dihydroxyphenylacetate + NAD+ + H2O (R02698, EC 1.14.14.9). Catalysed by 4-hydroxyphenylacetate 3-monooxygenase: JJJ10_13550, hpaB (JJJ10_24255); flavin reductase (NADH): JJJ10_24260.
- 4-Hydroxyphenylacetaldehyde => 4-Hydroxyphenylethanol. 4-Hydroxyphenylethanol + NAD+ <=> 4-Hydroxyphenylacetaldehyde + NADH + H+ (R04304, EC 1.1.1.90). Catalysed by aryl-alcohol dehydrogenase: JJJ10_25820.
- 2-Hydroxyhepta-2,4-dienedioate => 2,4-Dihydroxyhept-2-enedioate. 2-Hydroxyhepta-2,4-dienedioate + H2O <=> 2,4-Dihydroxyhept-2-enedioate (R06897, EC 4.2.1.-). Catalysed by 2-oxo-hept-3-ene-1,7-dioate hydratase: hpaH (JJJ10_24235).
- 2,4-Dihydroxyhept-2-enedioate => Succinate semialdehyde. Succinate semialdehyde + Pyruvate <=> 2,4-Dihydroxyhept-2-enedioate (R01647, EC 4.1.2.52). Catalysed by 4-hydroxy-2-oxoheptanedioate aldolase: hpaI (JJJ10_24240).
- Succinate semialdehyde => Succinate. Succinate semialdehyde + NAD+ + H2O <=> Succinate + NADH + H+ (R00713, EC 1.2.1.16). Catalysed by succinate-semialdehyde dehydrogenase / glutarate-semialdehyde dehydrogenase: gabD (JJJ10_22480), JJJ10_24290.
- Succinate semialdehyde => Succinate. Succinate semialdehyde + NADP+ + H2O <=> Succinate + NADPH + H+ (R00714, EC 1.2.1.16, 1.2.1.79). Catalysed by succinate-semialdehyde dehydrogenase / glutarate-semialdehyde dehydrogenase: gabD, JJJ10_24290.
- 2-Oxohept-3-enedioate => 2,4-Dihydroxyhept-2-enedioate. 2-Oxohept-3-enedioate + H2O <=> 2,4-Dihydroxyhept-2-enedioate (R04132, EC 4.2.1.-). Catalysed by 2-oxo-hept-3-ene-1,7-dioate hydratase: hpaH.
- Dopamine => 3,4-Dihydroxyphenylacetaldehyde. Dopamine + H2O + Oxygen <=> 3,4-Dihydroxyphenylacetaldehyde + Ammonia + Hydrogen peroxide (R04300, EC 1.4.3.21). Catalysed by primary-amine oxidase: tynA.
- 3-Hydroxyphenylacetate => 3,4-Dihydroxyphenylacetate. 3-Hydroxyphenylacetate + Oxygen + NADH + H+ <=> 3,4-Dihydroxyphenylacetate + NAD+ + H2O (R03299, EC 1.14.14.9). Catalysed by 4-hydroxyphenylacetate 3-monooxygenase: JJJ10_13550, hpaB; flavin reductase (NADH): JJJ10_24260.
- (R)-3-(4-Hydroxyphenyl)lactate <=> 3-(4-Hydroxyphenyl)pyruvate. (R)-3-(4-Hydroxyphenyl)lactate + NAD+ <=> 3-(4-Hydroxyphenyl)pyruvate + NADH + H+ (R03337, EC 1.1.1.237). Catalysed by hydroxycarboxylate dehydrogenase B: JJJ10_12210.
- (R)-3-(4-Hydroxyphenyl)lactate <=> 3-(4-Hydroxyphenyl)pyruvate. (R)-3-(4-Hydroxyphenyl)lactate + NADP+ <=> 3-(4-Hydroxyphenyl)pyruvate + NADPH + H+ (R03339, EC 1.1.1.237). Catalysed by hydroxycarboxylate dehydrogenase B: JJJ10_12210.
- 3,4-Dihydroxyphenylethyleneglycol <=> 3,4-Dihydroxymandelaldehyde. 3,4-Dihydroxyphenylethyleneglycol + NAD+ <=> 3,4-Dihydroxymandelaldehyde + NADH + H+ (R04880, EC 1.1.1.1). Catalysed by alcohol dehydrogenase: fucO (JJJ10_27200); S-(hydroxymethyl)glutathione dehydrogenase / alcohol dehydrogenase: JJJ10_15090; acetaldehyde dehydrogenase / alcohol dehydrogenase: adhE (JJJ10_11740); alcohol dehydrogenase, propanol-preferring: adhP (JJJ10_14565).

[Modules complete in this genome]
- Homoprotocatechuate degradation, homoprotocatechuate => 2-oxohept-3-enedioate (M00533)
